Pathway: Bacterial chemotaxis - Mycolicibacterium moriokaense
KEGG pathway mmor02030
Organism: Mycolicibacterium moriokaense (Prokaryotes > Bacteria > Actinomycetota > Mycolicibacterium)
Genes are placed on KEGG's reference pathway by orthology. The organism may not use every step.
Class: Cellular Processes > Cell motility

Chemotaxis is the process by which cells sense chemical gradients in their environment and then move towards more favorable conditions. In chemotaxis, events at the receptors control autophosphorylation of the CheA histidine kinase, and the phosphohistidine is the substrate for the response regulator CheY, which catalyzes the transfer of the phosphoryl group to a conserved aspartate. The resulting CheY-P can interact with the switch mechanism in the motor. This interaction causes a change in behavior, such as in direction or speed of rotation of flagella.

Genes
- MMOR_48070: chemotaxis protein CheB [K03412; EC 3.1.1.61, 3.5.1.44]
- MMOR_48080: chemotaxis protein CheR [K00575; EC 2.1.1.80]
